Organism: Chenopodium quinoa
Source: MapMan bin assignment (MapMan store resource 546)

Genes assigned to this bin (2):
- aur62004653-ra
- aur62023572-ra

MapMan bin: Amino acid metabolism > glutamate group amino acid biosynthesis > histidine > histidinol-phosphate aminotransferase
Identifier: 4.1.2.7
Parent bin: Amino acid metabolism > glutamate group amino acid biosynthesis > histidine
